One subsystem of Gut microbiome atlas model msp_1728, a genome-scale metabolic model of unclassified Sutterellaceae (metagenomic species pangenome msp_1728): 9 reactions.
The model file names no subsystems; reactions are grouped by the subsystem or pathway that their identifiers have in BiGG, VMH, KEGG or MetaCyc, so a group may be only a fragment of its pathway.

- ATP + PRPP => PPi + Phosphoribosyl-ATP in the cytosol. 1-(5-Phospho-D-ribosyl)-ATP:pyrophosphate phosphoribosyl-transferase (EC 2.4.2.17), no gene assigned.
- H2O + Phosphoribosyl-ATP => PPi + Phosphoribosyl-AMP in the cytosol. Phosphoribosyl-ATP pyrophosphohydrolase (EC 3.6.1.31), no gene assigned.
- H2O + Phosphoribosyl-AMP <=> phosphoribosylformiminoaicar-phosphate in the cytosol. 1-(5-phospho-D-ribosyl)-AMP 1,6-hydrolase (EC 3.5.4.19), no gene assigned.
- phosphoribosylformiminoaicar-phosphate <=> phosphoribulosylformimino-AICAR-phosphate in the cytosol. N-(5'-Phospho-D-ribosylformimino)-5-amino-1- (EC 5.3.1.16), no gene assigned.
- L-Glutamine + phosphoribulosylformimino-AICAR-phosphate => L-Glutamate + H+ + D-erythro-imidazol-glycerol-phosphate + AICAR in the cytosol. Imidazole-glycerol-3-phosphate synthase (EC 2.4.2.-, 4.1.3.-, 4.3.2.10), no gene assigned.
- 2-Oxoglutarate + L-histidinol-phosphate <=> L-Glutamate + imidazole acetol-phosphate in the cytosol. 5-Amino-2-oxopentanoate:2-oxoglutarate aminotransferase (EC 2.6.1.9), no gene assigned.
- D-erythro-imidazol-glycerol-phosphate => H2O + imidazole acetol-phosphate in the cytosol. D-erythro-1-(Imidazol-4-yl)glycerol 3-phosphate hydro-lyase (EC 4.2.1.19), no gene assigned.
- H2O + L-histidinol-phosphate => Phosphate + H+ + L-Histidinol in the cytosol. L-Histidinol-phosphate phosphohydrolase (EC 3.1.3.15), no gene assigned.
- H2O + NAD + Imidazole acetaldehyde => NADH + 2 H+ + 4-Imidazoleacetate in the cytosol. Imidazole acetaldehyde:NAD+ oxidoreductase (EC 1.2.1.3), no gene assigned.

Subsystem: Histidine metabolism